L-tryptophan biosynthesis in Pseudozyma hubeiensis SY62

Class: Amino-acid biosynthesis. Proteins placed by automatic annotation (unreviewed entries).

Sub-pathway: L-tryptophan from chorismate
Step 4 of 5: indole-3-glycerol-phosphate synthase (EC 4.1.1.48); phosphoribosylanthranilate isomerase (EC 5.3.1.24); anthranilate synthase (EC 4.1.3.27). Genes: PHSY_006261 (R9PBP8)
  1-(2-carboxyphenylamino)-1-deoxy-D-ribulose 5-phosphate + H(+) = (1S,2R)-1-C-(indol-3-yl)glycerol 3-phosphate + CO2 + H2O [RHEA:23476]
  N-(5-phospho-beta-D-ribosyl)anthranilate = 1-(2-carboxyphenylamino)-1-deoxy-D-ribulose 5-phosphate [RHEA:21540]
  chorismate + L-glutamine = anthranilate + pyruvate + L-glutamate + H(+) [RHEA:21732]
Step 5 of 5: tryptophan synthase (EC 4.2.1.20). Genes: PHSY_002395 (R9P166)
  (1S,2R)-1-C-(indol-3-yl)glycerol 3-phosphate + L-serine = D-glyceraldehyde 3-phosphate + L-tryptophan + H2O [RHEA:10532]

Not placed at a step:
Other members. Genes: PHSY_003171 (R9PBX6)
